Chromatin organisation > post-translational histone modification > histone lysine methylation > JmjC group histone demethylase activities > histone demethylase (PKDM12)
Capsicum annuum, MapMan bin assignment (PLAZA 5.0)

Identifier: 12.3.3.8.8
Parent bin: Chromatin organisation > post-translational histone modification > histone lysine methylation > JmjC group histone demethylase activities

Genes assigned to this bin (1):
- CAN.G388.54
